L-alanine degradation via dehydrogenase pathway in Polynucleobacter asymbioticus QLW-P1DMWA-1

Class: Amino-acid degradation. Proteins placed by automatic annotation (unreviewed entries).

Sub-pathway: NH(3) and pyruvate from L-alanine
Step 1 of 1: alanine dehydrogenase (EC 1.4.1.1). Genes: Pnuc_0666 (A4SWM0)
  L-alanine + NAD(+) + H2O = pyruvate + NH4(+) + NADH + H(+) [RHEA:18405]
